Organism: Youhaiella tibetensis fig4, genome GCF_008000755.1 (Alphaproteobacteria); 13 of 18 orthologous groups of one pathway present.

- Glk, Glucokinase (COG0837; EC 2.7.1.2): FNA67_RS12315 (WP_147656223.1, 331 aa)
  D-glucose + ATP = D-glucose 6-phosphate + ADP + H(+)
- Pgi, Glucose-6-phosphate isomerase (COG0166; EC 5.3.1.9): FNA67_RS10955 (WP_147656053.1, 547 aa)
  alpha-D-glucose 6-phosphate = beta-D-fructose 6-phosphate
- OxdD, Oxalate decarboxylase/archaeal phosphoglucose isomerase (COG2140; EC 5.3.1.9): FNA67_RS08360 (WP_147655725.1, 350 aa)
  alpha-D-glucose 6-phosphate = beta-D-fructose 6-phosphate
- RbsK, 6-phosphofructokinase, ribokinase family (COG0524; EC 2.7.1.11): FNA67_RS01460 (WP_049707393.1, 300 aa), FNA67_RS03725 (WP_082202408.1, 302 aa), FNA67_RS11150 (WP_147656074.1, 311 aa), FNA67_RS18580 (WP_170267365.1, 316 aa), FNA67_RS20075 (WP_147657896.1, 304 aa), FNA67_RS20145 (WP_147657908.1, 645 aa), FNA67_RS21190 (WP_049707044.1, 333 aa)
  beta-D-fructose 6-phosphate + ATP = beta-D-fructose 1,6-bisphosphate + ADP + H(+)
- Fba, Fructose bisphosphate aldolase, class II (COG0191; EC 4.1.2.13): FNA67_RS07070 (WP_147655526.1, 359 aa)
  beta-D-fructose 1,6-bisphosphate = D-glyceraldehyde 3-phosphate + dihydroxyacetone phosphate
- Fba1, Fructose bisphosphate aldolase, class I (COG3588; EC 4.1.2.13): FNA67_RS18040 (WP_049708132.1, 340 aa)
  beta-D-fructose 1,6-bisphosphate = D-glyceraldehyde 3-phosphate + dihydroxyacetone phosphate
- FbaB, Fructose bisphosphate aldolase, class IA (COG1830; EC 4.1.2.13): FNA67_RS12330 (WP_147656226.1, 309 aa)
  beta-D-fructose 1,6-bisphosphate = D-glyceraldehyde 3-phosphate + dihydroxyacetone phosphate
- TpiA, Triosephosphate isomerase (COG0149; EC 5.3.1.1): FNA67_RS10210 (WP_147655962.1, 251 aa)
  D-glyceraldehyde 3-phosphate = dihydroxyacetone phosphate
- GapA, Glyceraldehyde-3-phosphate dehydrogenase (COG0057; EC 1.2.1.12): FNA67_RS18025 (WP_049706455.1, 335 aa)
  D-glyceraldehyde 3-phosphate + phosphate + NAD(+) = (2R)-3-phospho-glyceroyl phosphate + NADH + H(+)
- Pgk, 3-phosphoglycerate kinase (COG0126; EC 2.7.2.3): FNA67_RS07065 (WP_210246467.1, 403 aa), FNA67_RS18035 (WP_049706457.1, 400 aa)
  (2R)-3-phosphoglycerate + ATP = (2R)-3-phospho-glyceroyl phosphate + ADP
- GpmA, Phosphoglycerate mutase, BPG-dependent (COG0588; EC 5.4.2.11): FNA67_RS21160 (WP_049707040.1, 204 aa)
  (2R)-2-phosphoglycerate = (2R)-3-phosphoglycerate
- Eno, Enolase (COG0148; EC 4.2.1.11): FNA67_RS10880 (WP_147656045.1, 425 aa)
  (2R)-2-phosphoglycerate = phosphoenolpyruvate + H2O
- PykF, Pyruvate kinase (COG0469; EC 2.7.1.40): FNA67_RS00620 (WP_049707250.1, 478 aa)
  pyruvate + ATP = phosphoenolpyruvate + ADP + H(+)
Not found in this genome: Hxk (COG5026), PfkA (COG0205), Pfk2 (COG4809), GpmI (COG0696), ApgM (COG3635)

Pathway or system: Glycolysis.
